# Nonribosomal peptide structures - Candidatus Paracaedimonas acanthamoebae
KEGG pathway caq01054
Organism: Candidatus Paracaedimonas acanthamoebae (Prokaryotes > Bacteria > Alphaproteobacteria > Paracaedimonas)
Derived from the reference map by orthology, which does not show that the pathway is active here.
Class: Metabolism > Metabolism of terpenoids and polyketides

Genes:
- IM40_04335: hypothetical protein [K01779; EC 5.1.1.13]
- IM40_08885: hypothetical protein [K01779; EC 5.1.1.13]
